# Amotl2
Organism: Mus musculus (translated from human by orthology)
Evidence: text mining, prediction, high-throughput screens or automatic expansion of pathway diagrams; not curated as such by hand
Identifier: Q8K371
Protein name: Angiomotin-like protein 2

Text-mined or predicted regulation:
- Phosphorylation at Ser160 by Wwp1 [REACH; PMID 34404733]